Organism: Canis lupus familiaris

Ligands in cell-cell communication lists:
- ITGB2: listed by ConnectomeDB2025; inferred from the human pair; PMID 1980124
- MUC1: listed by ConnectomeDB2025; inferred from the human pair; PMID 22866263
- SELP: listed by ConnectomeDB2025; inferred from the human pair; PMID 14507735

Receptor: ICAM1
Protein name: Intercellular adhesion molecule 1